Organism: Zoysia japonica ssp. nagirizaki
Source: MapMan bin assignment (PLAZA 5.0)

CCB maturation system (3):
Zjn_sc00087.1.g01050.1.sm.mkhc, Zjn_sc00023.1.g04880.1.am.mk, Zjn_sc00009.1.g00500.1.am.mk

CCS maturation system (2):
Zjn_sc00013.1.g05530.1.sm.mkhc, Zjn_sc00097.1.g01910.1.sm.mkhc

Factor (1):
Zjn_sc00068.1.g01670.1.am.mk

Factor (1):
Zjn_sc00103.1.g00640.1.am.mk

Factor (2):
Zjn_sc00013.1.g05440.1.sm.mk, Zjn_sc00014.1.g05630.1.am.mkhc

Factor (2):
Zjn_sc00009.1.g09210.1.sm.mk, Zjn_sc00040.1.g02720.1.sm.mkhc

MapMan bin: Photosynthesis > photophosphorylation > cytochrome b6/f complex > assembly
Identifier: 1.1.2.9
Parent bin: Photosynthesis > photophosphorylation > cytochrome b6/f complex
Child terms with annotated genes: Photosynthesis > photophosphorylation > cytochrome b6/f complex > assembly > CCB cytochrome b6 maturation system (system IV) (3); Photosynthesis > photophosphorylation > cytochrome b6/f complex > assembly > CCS cytochrome f/c6 maturation system (system II) (2); Photosynthesis > photophosphorylation > cytochrome b6/f complex > assembly > assembly factor (HCF153) (1); Photosynthesis > photophosphorylation > cytochrome b6/f complex > assembly > assembly factor (HCF222) (1); Photosynthesis > photophosphorylation > cytochrome b6/f complex > assembly > assembly factor (HCF164) (2); Photosynthesis > photophosphorylation > cytochrome b6/f complex > assembly > assembly factor (DAC) (2)
